Organism: Proteus vulgaris. Proteins placed by automatic annotation (unreviewed entries).

Member: phosphatidylglycerol--prolipoprotein diacylglyceryl transferase (EC 2.5.1.145). Genes: lgt (GTH24_16320, A0A6G6SNJ4)
  L-cysteinyl-[prolipoprotein] + a 1,2-diacyl-sn-glycero-3-phospho-(1'-sn-glycerol) = an S-1,2-diacyl-sn-glyceryl-L-cysteinyl-[prolipoprotein] + sn-glycerol 1-phosphate + H(+) [RHEA:56712]

Pathway: lipoprotein biosynthesis (diacylglyceryl transfer) (protein modification) in Proteus vulgaris.
